Photosystem II in Thermoleptolyngbya sichuanensis A183

Genome GCF_013177315.1 (Cyanobacteriota); 24 of 26 orthologous groups present.

- PsbA, Photosystem II reaction center D1, PsbA (COG5716): HPC62_RS13445 (WP_172356454.1, 360 aa), HPC62_RS16940 (WP_068510112.1, 360 aa), HPC62_RS17830 (WP_172357827.1, 352 aa), HPC62_RS22450 (WP_172358603.1, 352 aa)
- PsbB, Photosystem II reaction center chlorophyll a-binding protein CP47, PsbB (COG5717): HPC62_RS17170 (WP_172357619.1, 510 aa)
- PsbC, Photosystem II reaction center chlorophyll a-binding protein CP43, PsbC (COG5718): HPC62_RS17835 (WP_172357829.1, 461 aa)
- PsbE, Photosystem II cytochrome b559 alpha subunit, PsbE (COG5720): HPC62_RS14175 (WP_172356704.1, 81 aa)
- PsbF, Photosystem II cytochrome b559 beta chain, PsbF (COG5721): HPC62_RS14180 (WP_068507271.1, 44 aa)
- PsbH, Photosystem II reaction center 10 kDa phosphoprotein, PsbH (COG5722): HPC62_RS04375 (WP_172353920.1, 67 aa)
- PsbI, Photosystem II reaction center protein I, PsbI, oxygen-evolving center (COG5723): HPC62_RS18095 (WP_068509295.1, 38 aa)
- PsbJ, Photosystem II reaction center protein J, PsbJ (COG5724): HPC62_RS14190 (WP_068507269.1, 39 aa)
- PsbK, Photosystem II reaction center protein K, PsbK (COG5725): HPC62_RS13025 (WP_068509389.1, 45 aa)
- PsbL, Photosystem II reaction center protein L, PsbL (COG5726): HPC62_RS14185 (WP_172356706.1, 39 aa)
- PsbM, Photosystem II reaction center protein M, PsbM (COG5727): HPC62_RS17180 (WP_068511535.1, 38 aa)
- PsbN, Photosystem II reaction center protein N, PsbN (COG5728): HPC62_RS04380 (WP_068511165.1, 43 aa)
- PsbO, Photosystem II reaction center Mn-stabilizing protein, PsbO (COG5729): HPC62_RS05910 (WP_172354184.1, 276 aa)
- PsbP, Photosystem II reaction center protein P, PsbP (COG5730): HPC62_RS04225 (WP_172353894.1, 210 aa), HPC62_RS16285 (WP_172357388.1, 179 aa)
- PsbT, Photosystem II reaction center protein T, PsbT/Ycf8 (COG5731): HPC62_RS17165 (WP_172357618.1, 34 aa)
- PsbW, Photosystem II reaction center protein W, PsbW/Psb28/Ycf79 (COG5732): HPC62_RS12480 (WP_172356118.1, 111 aa), HPC62_RS19290 (WP_172358110.1, 126 aa)
- PsbY, Photosystem II reaction center protein Y, PsbY (COG5734): HPC62_RS09700 (WP_172355203.1, 38 aa)
- PsbZ, Photosystem II reaction center protein Z, PsbZ/Ycf9 (COG5735): HPC62_RS03975 (WP_068508879.1, 62 aa)
- Psb27, Photosystem II reaction center 11 kD protein, Psb27 (COG5736): HPC62_RS03375 (WP_068508368.1, 132 aa)
- PsbU, Photosystem II 12 kDa extrinsic protein PsbU (COG5737): HPC62_RS12955 (WP_172356282.1, 143 aa)
- PsbV, Photosystem II cytochrome c550, PsbV (COG5738): HPC62_RS18525 (WP_068515074.1, 163 aa), HPC62_RS21740 (WP_225910656.1, 147 aa)
- PsbQ, Photosystem II oxygen-evolving enhancer PsbQ/CyanoQ (COG5739): HPC62_RS20555 (WP_172358300.1, 152 aa)
- THF1, Photosystem II biogenesis protein Psb29 (thylakoid formation protein THF1) (COG5740): HPC62_RS03725 (WP_172353805.1, 242 aa)
- Ycf12, Photosystem II subunit Psb30 (=Ycf12) (COG5741): HPC62_RS00615 (WP_068508718.1, 43 aa)
Not found in this genome: PsbD (COG5719), PsbX (COG5733)
